A KEGG organism pathway
Organism: Saccharothrix espanaensis (Prokaryotes > Bacteria > Actinomycetota > Saccharothrix)
Projected from a reference pathway through KEGG orthologs, so not all of it need apply to this organism.

Reactions:
  L-Methionine => S-Adenosyl-L-methionine. Orthophosphate + Diphosphate + S-Adenosyl-L-methionine <=> ATP + L-Methionine + H2O (R00177, EC 2.5.1.6). Catalysed by S-adenosylmethionine synthetase: metK (BN6_63090).
  cis-beta-D-Glucosyl-2-hydroxycinnamate => cis-2-Hydroxycinnamate. cis-beta-D-Glucosyl-2-hydroxycinnamate + H2O <=> cis-2-Hydroxycinnamate + D-Glucose (R04998, EC 3.2.1.21). Catalysed by beta-glucosidase: BN6_74110, BN6_47990, bglB (BN6_39650); beta-glucosidase: BN6_00370, BN6_25880, BN6_68020, BN6_52090.

The pathway described above: Biosynthesis of various plant secondary metabolites - Saccharothrix espanaensis
KEGG pathway sesp00999
Class: Metabolism > Biosynthesis of other secondary metabolites
